Prephenate biosynthesis in Buchnera aphidicola (Schlechtendalia chinensis)

Class: Metabolic intermediate biosynthesis. Proteins placed by automatic annotation (unreviewed entries).

Sub-pathway: prephenate from chorismate
Step 1 of 1: chorismate mutase (EC 5.4.99.5); prephenate dehydratase (EC 4.2.1.51). Genes: XW81_01805 (A0A172WDW1)
  chorismate = prephenate [RHEA:13897]
  prephenate + H(+) = 3-phenylpyruvate + CO2 + H2O [RHEA:21648]
